Organism: Klebsiella terrigena. Proteins placed by automatic annotation (unreviewed entries).

Member: dTDP-4-dehydrorhamnose 3,5-epimerase (EC 5.1.3.13). Genes: rmlC (IMO34_08220, Q6U8B4)
  dTDP-4-dehydro-6-deoxy-alpha-D-glucose = dTDP-4-dehydro-beta-L-rhamnose [RHEA:16969]
Member: dTDP-4-dehydrorhamnose reductase (EC 1.1.1.133). Genes: rmlD (NCTC13038_03857, Q6U8B5)
  dTDP-beta-L-rhamnose + NADP(+) = dTDP-4-dehydro-beta-L-rhamnose + NADPH + H(+) [RHEA:21796]

Pathway: dTDP-L-rhamnose biosynthesis (carbohydrate biosynthesis) in Klebsiella terrigena.
